LPS core biosynthesis in Flexistipes sinusarabici DSM 4947

Class: Bacterial outer membrane biogenesis. Proteins placed by automatic annotation (unreviewed entries).

Member: lipid IVA 3-deoxy-D-manno-octulosonic acid transferase (EC 2.4.99.12). Genes: Flexsi_2064 (F8E555)
  lipid IVA (E. coli) + CMP-3-deoxy-beta-D-manno-octulosonate = alpha-Kdo-(2->6)-lipid IVA (E. coli) + CMP + H(+) [RHEA:28066]
